Organism: Homo sapiens

Components:
ARHGAP25 (Rho GTPase-activating protein 25, UniProt P42331)
MTMR8 (Phosphatidylinositol-3,5-bisphosphate 3-phosphatase MTMR8, UniProt Q96EF0)

hu.MAP: huMAP3_02821.1
Evidence: machine learning method evidence used in automatic assertion (ECO:0008004)

Complex: Predicted complex ARHGAP25-MTMR8
Complex Portal accession: CPX-17505